Pathway: ornithine translocase deficiency pathway
Species: Mus musculus
Database: Rat Genome Database Pathway Ontology annotations
Description: An inherited condition resulting from alterations in the urea cycle pathway.
Identifier: PW:0002563
Synonyms: hyperornithinemia-hyperammonemia-homocitrullinemia syndrome pathway
Parent terms: is a inborn error of urea cycle pathway
Evidence codes: ISO sequence orthology

Genes annotated directly: ISO from SMPDB (20):
- Aldh4a1 (aldehyde dehydrogenase 4 family, member A1)
- Arg1 (arginase, liver)
- Asl (argininosuccinate lyase)
- Ass1 (argininosuccinate synthetase 1)
- Ckb (creatine kinase, brain)
- Cps1 (carbamoyl-phosphate synthetase 1)
- Dao (D-amino acid oxidase)
- Eprs1 (glutamyl-prolyl-tRNA synthetase 1)
- Gamt (guanidinoacetate methyltransferase)
- Gatm (glycine amidinotransferase (L-arginine:glycine amidinotransferase))
- Glud1 (glutamate dehydrogenase 1)
- Got1 (glutamic-oxaloacetic transaminase 1, soluble)
- Nos1 (nitric oxide synthase 1, neuronal)
- Oat (ornithine aminotransferase)
- Otc (ornithine transcarbamylase)
- P4ha3 (procollagen-proline, 2-oxoglutarate 4-dioxygenase (proline 4-hydroxylase), alpha polypeptide III)
- Prodh (proline dehydrogenase)
- Pycr2 (pyrroline-5-carboxylate reductase family, member 2)
- Rars2 (arginyl-tRNA synthetase 2, mitochondrial)
- Slc25a15 (solute carrier family 25 (mitochondrial carrier ornithine transporter), member 15)
